Path2Models BMID000000140511: Inositol phosphate metabolism
Organism: Taeniopygia guttata
29 reactions and 54 genes.
The model assigns no subsystems; reactions are grouped by the KEGG pathway of their KEGG reaction, so a group may be only a fragment of its pathway. Arrows are two-way because the pipeline did not curate directions.

1. D-glyceraldehyde-3-phosphate aldose-ketose-isomerase, EC 5.3.1.1
   glycerone phosphate <-> D-glyceraldehyde 3-phosphate  (intracellular)
   Genes: TPI1

2. Phosphatidylinositol-3,4,5-trisphosphate 3-phosphohydrolase, EC 3.1.3.67, 3.1.3.86
   H2O + 1-phosphatidyl-1D-myo-inositol 3,4,5-trisphosphate <-> 1-phosphatidyl-1D-myo-inositol 3,4-bisphosphate + phosphate  (intracellular)
   Genes: PTEN or INPP5D or LOC100222691

3. ATP:1-phosphatidyl-1D-myo-inositol-5-phosphate 4-phosphotransferase, EC 2.7.1.149
   H(+) + 1-phosphatidyl-1D-myo-inositol 3,4-bisphosphate + ADP <-> ATP + 1-phosphatidyl-1D-myo-inositol 5-phosphate(3-)  (intracellular)
   Genes: PIP4K2A

4. ATP:1-phosphatidyl-1D-myo-inositol 3-phosphotransferase, EC 2.7.1.137
   H(+) + 1-phosphatidyl-1D-myo-inositol 5-phosphate(3-) + ADP <-> ATP + a 1-phosphatidyl-1D-myo-inositol  (intracellular)
   Genes: PIK3C3 or MTM1 or PIK3R3 or PIK3R1 or PIK3R2

5. ATP:1-Phosphatidyl-1D-myo-inositol 4-phosphotransferase, EC 2.7.1.67
   H(+) + 1-phosphatidyl-1D-myo-inositol 4-phosphate + ADP <-> ATP + a 1-phosphatidyl-1D-myo-inositol  (intracellular)
   Genes: PI4K2A or PI4K2B or PI4KB or PI4KA

6. 1-Phosphatidyl-1D-myo-inositol 3-phosphate 3-phosphohydrolase, EC 3.1.3.-, 3.1.3.64
   H2O + 1-phosphatidyl-1D-myo-inositol 5-phosphate(3-) <-> a 1-phosphatidyl-1D-myo-inositol + phosphate  (intracellular)
   Genes: MTM1 or PIK3C3

7. ATP:1-phosphatidyl-1D-myo-inositol-3-phosphate 5-phosphotransferase, EC 2.7.1.150
   H(+) + ADP + 1-phosphatidyl-1D-myo-inositol 3,5-bisphosphate <-> ATP + 1-phosphatidyl-1D-myo-inositol 5-phosphate(3-)  (intracellular)
   Genes: PIKFYVE

8. 1-phosphatidyl-1D-myo-inositol-3,4-bisphosphate 4-phosphohydrolase, EC 3.1.3.66, 3.1.3.78
   H2O + 1-phosphatidyl-1D-myo-inositol 3,4-bisphosphate <-> 1-phosphatidyl-1D-myo-inositol 5-phosphate(3-) + phosphate  (intracellular)
   Genes: INPP4B or INPP4A

9. Phosphatidyl-myo-inositol-4,5-bisphosphate 4-phosphohydrolase, EC 3.1.3.36, 3.1.3.64
   H2O + 1-phosphatidyl-1D-myo-inositol 3,4-bisphosphate <-> 1-phosphatidyl-1D-myo-inositol 4-phosphate + phosphate  (intracellular)
   Genes: INPP5E or OCRL or INPP5B or SYNJ2 or SYNJ1 or PIP5K1C or LOC100229769 or PIP5K1B or MTM1

10. ATP:1-phosphatidyl-1D-myo-inositol-4-phosphate 5-phosphotransferase, EC 2.7.1.154, 2.7.1.68
   H(+) + 1-phosphatidyl-1D-myo-inositol 3,4-bisphosphate + ADP <-> 1-phosphatidyl-1D-myo-inositol 4-phosphate + ATP  (intracellular)
   Genes: PIP5K1C or LOC100229769 or PIP5K1B or PIK3C2G or PIK3C2A or INPP5E or OCRL or INPP5B or SYNJ2 or SYNJ1 or PIK3R3 or PIK3R1 or PIK3R2

11. 1-Phosphatidyl-1D-myo-inositol-4,5-bisphosphate inositoltrisphosphohydrolase, EC 3.1.4.11
   H2O + 1-phosphatidyl-1D-myo-inositol 3,4-bisphosphate <-> H(+) + 1D-myo-inositol 1,4,5-trisphosphate + 1,2-diacyl-sn-glycerol  (intracellular)
   Genes: PLCB1 or PLCG2 or PLCG1 or PLCB4 or PLCG1L or PLCE1 or PLCD3 or PLCD4 or PLCD1 or PLCB2 or PLCZ1

12. ATP:1D-myo-inositol-1,4,5-trisphosphate 6-phosphotransferase, EC 2.7.1.151
   H(+) + 1D-myo-inositol 1,4,5,6-tetrakisphosphate(8-) + ADP <-> 1D-myo-inositol 1,4,5-trisphosphate + ATP  (intracellular)
   Genes: IPMK

13. D-myo-Inositol 1,3,4,5-tetrakisphosphate 3-phosphohydrolase, EC 3.1.3.62
   H2O + 1D-myo-inositol 1,3,4,5-tetrakisphosphate(8-) <-> 1D-myo-inositol 1,4,5-trisphosphate + phosphate  (intracellular)
   Genes: MINPP1

14. ATP:1D-myo-inositol-1,4,5-trisphosphate 3-phosphotransferase, EC 2.7.1.127
   H(+) + 1D-myo-inositol 1,3,4,5-tetrakisphosphate(8-) + ADP <-> 1D-myo-inositol 1,4,5-trisphosphate + ATP  (intracellular)
   Genes: ITPKA or ITPKB

15. D-myo-Inositol-1,4,5-trisphosphate 5-phosphohydrolase, EC 3.1.3.56
   H2O + 1D-myo-inositol 1,4,5-trisphosphate <-> 1D-myo-inositol 1,4-bisphosphate(4-) + phosphate  (intracellular)
   Genes: INPP5A or 100221510 or INPP5K

16. ATP:1-phosphatidyl-1D-myo-inositol-4,5-bisphosphate 3-phosphotransferase, EC 2.7.1.153
   H(+) + ADP + 1-phosphatidyl-1D-myo-inositol 3,4,5-trisphosphate <-> 1-phosphatidyl-1D-myo-inositol 3,4-bisphosphate + ATP  (intracellular)
   Genes: PIK3CD or PIK3CG or PIK3CA or PIK3R3 or PIK3R1 or PIK3R2

17. D-myo-Inositol 1,3,4,5-tetrakisphosphate 5-phosphohydrolase, EC 3.1.3.56
   H2O + 1D-myo-inositol 1,3,4,5-tetrakisphosphate(8-) <-> 1D-myo-inositol 1,3,4-trisphosphate(6-) + phosphate  (intracellular)
   Genes: INPP5A or 100221510 or INPP5K

18. ATP:1D-myo-inositol-1,3,4-trisphosphate 5-phosphotransferase, EC 2.7.1.134, 2.7.1.159
   H(+) + 1D-myo-inositol 1,3,4,5-tetrakisphosphate(8-) + ADP <-> ATP + 1D-myo-inositol 1,3,4-trisphosphate(6-)  (intracellular)
   Genes: ITPK1

19. ATP:1D-myo-inositol-1,3,4-trisphosphate 6-phosphotransferase, EC 2.7.1.127, 2.7.1.134, 2.7.1.159
   H(+) + ADP + myo-inositol 1,3,4,6-tetrakisphosphate(8-) <-> ATP + 1D-myo-inositol 1,3,4-trisphosphate(6-)  (intracellular)
   Genes: ITPK1

20. D-myo-Inositol-3,4-bisphosphate 4-phosphohydrolase, EC 3.1.3.66
   H2O + D-myo-inositol (3,4)-bisphosphate <-> 1D-myo-inositol 3-phosphate(2-) + phosphate  (intracellular)
   Genes: INPP4B or INPP4A

21. 1D-myo-Inositol 3-phosphate phosphohydrolase, EC 3.1.3.25
   H2O + 1D-myo-inositol 3-phosphate(2-) <-> myo-inositol + phosphate  (intracellular)
   Genes: BPNT2 or IMPA1 or IMPA2

22. 1D-myo-Inositol 4-phosphate phosphohydrolase, EC 3.1.3.25
   H2O + 1D-myo-inositol 4-phosphate(2-) <-> myo-inositol + phosphate  (intracellular)
   Genes: BPNT2 or IMPA1 or IMPA2

23. 1D-myo-Inositol 1-phosphate phosphohydrolase, EC 3.1.3.25
   H2O + 1D-myo-inositol 1-phosphate(2-) <-> myo-inositol + phosphate  (intracellular)
   Genes: BPNT2 or IMPA1 or IMPA2

24. D-myo-Inositol-1,3-bisphosphate 3-phosphohydrolase, EC 3.1.3.64
   1D-myo-inositol 1-phosphate(2-) + phosphate <-> D-myo-inositol (2,4) bisphosphate + H2O  (intracellular)
   Genes: MTM1

25. ATP:1D-myo-inositol 1,3,4,5,6-pentakisphosphate 2-phosphotransferase, EC 2.7.1.158
   H(+) + 1D-myo-inositol hexakisphosphate + ADP <-> ATP + myo-inositol 1,3,4,5,6-pentakisphosphate(10-)  (intracellular)
   Genes: IPPK

26. ATP:1D-myo-inositol-1,4,5-trisphosphate 6-phosphotransferase, EC 2.7.1.134, 2.7.1.151
   H(+) + ADP + myo-inositol 1,3,4,5,6-pentakisphosphate(10-) <-> 1D-myo-inositol 1,4,5,6-tetrakisphosphate(8-) + ATP  (intracellular)
   Genes: IPMK

27. ATP:1D-myo-inositol-3,4,5,6-tetrakisphosphate 1-phosphotransferase, EC 2.7.1.134, 2.7.1.151
   H(+) + ADP + myo-inositol 1,3,4,5,6-pentakisphosphate(10-) <-> 1D-myo-inositol 3,4,5,6-tetrakisphosphate(8-) + ATP  (intracellular)
   Genes: ITPK1

28. 3-Oxopropanoate:NAD+ oxidoreductase (decarboxylating, CoA-acetylating), EC 1.2.1.-, 1.2.1.18, 1.2.1.27
   CoA + 3-oxopropanoate + NAD(+) <-> NADH(2-) + CO(2) + acetyl-CoA(4-)  (intracellular)
   Genes: ALDH6A1

29. 3-Oxopropanoate:NADP+ oxidoreductase (decarboxylating, CoA-acetylating), EC 1.2.1.-, 1.2.1.18
   CO(2) + acetyl-CoA(4-) + NADPH <-> CoA + 3-oxopropanoate + NADP(+)  (intracellular)
   Genes: ALDH6A1